# Enterococcus sp. AZ119

Carbohydrate-active enzymes of this genome, by CAZy family (locus or protein name [GenBank protein]).
Taxonomy ID: 2774940
Lineage: cellular organisms; Bacteria; Bacillati; Bacillota; Bacilli; Lactobacillales; Enterococcaceae; Enterococcus; unclassified Enterococcus
Glycoside Hydrolases (GH) in 46 proteins; GlycosylTransferases (GT) in 25 proteins; Polysaccharide Lyases (PL) in 1 proteins; Carbohydrate Esterases (CE) in 4 proteins; Auxiliary Activitys (AA) in 2 proteins; Carbohydrate-Binding Modules (CBM) in 9 proteins

GH1
  IGL37_000234 [XUD22184.1]
  IGL37_000252 [XUD22202.1]
  IGL37_001255 [XUD23182.1]
  IGL37_000966 [XUD22896.1]
  IGL37_000738 [XUD22685.1]
  IGL37_002036 [XUD23956.1]
  IGL37_000233 [XUD22183.1]
GH2
  IGL37_002135 [XUD24055.1]
GH3
  IGL37_000961 [XUD22891.1]
GH4
  IGL37_001138 [XUD23065.1]
GH13
  IGL37_001078 [XUD23005.1]
  IGL37_001251 [XUD23178.1]
  IGL37_001077 [XUD23004.1]
GH18
  IGL37_002224 [XUD24143.1]
  IGL37_000268 [XUD22218.1]
GH18+GH20
  IGL37_000097 [XUD22075.1]
GH23
  IGL37_001175 [XUD23102.1]
GH25
  IGL37_001769 [XUD23690.1]
GH25+CBM50+CBM50
  IGL37_001658 [XUD23581.1]
GH31+CBM32
  IGL37_001527 [XUD23452.1]
GH32
  IGL37_001252 [XUD23179.1]
GH35
  IGL37_001510 [XUD23435.1]
GH38
  IGL37_001356 [XUD23283.1]
GH63
  IGL37_000061 [XUD22039.1]
GH65
  IGL37_000675 [XUD22623.1]
  IGL37_002479 [XUD24393.1]
GH73
  IGL37_001854 [XUD23775.1]
  IGL37_000188 [XUD22166.1]
  IGL37_002063 [XUD23983.1]
  IGL37_001526 [XUD23451.1]
GH73+CBM50
  IGL37_001235 [XUD23162.1]
GH73+CBM50+CBM50+CBM50+CBM50+CBM50+CBM50
  IGL37_000538 [XUD22486.1]
GH88
  IGL37_001827 [XUD23748.1]
GH92
  IGL37_001809 [XUD23730.1]
GH94
  IGL37_000962 [XUD22892.1]
GH101
  IGL37_001505 [XUD23430.1]
GH105
  IGL37_000326 [XUD22276.1]
GH125
  IGL37_001357 [XUD23284.1]
GH126
  IGL37_000605 [XUD22553.1]
GH136
  IGL37_001821 [XUD23742.1]
GH154
  IGL37_001828 [XUD23749.1]
GH170
  IGL37_001922 [XUD23843.1]
  IGL37_001189 [XUD23116.1]
  IGL37_000563 [XUD22511.1]
GT2
  IGL37_001776 [XUD23697.1]
  IGL37_001771 [XUD23692.1]
  IGL37_000608 [XUD22556.1]
  IGL37_001787 [XUD23708.1]
  IGL37_001782 [XUD23703.1]
  IGL37_001972 [XUD23893.1]
  IGL37_002269 [XUD24183.1]
  IGL37_001789 [XUD23710.1]
  IGL37_001766 [XUD23687.1]
GT2+GT2
  IGL37_001775 [XUD23696.1]
  IGL37_001971 [XUD23892.1]
GT4
  IGL37_002250 [XUD24169.1]
  IGL37_002249 [XUD24168.1]
GT8
  IGL37_001515 [XUD23440.1]
  IGL37_001516 [XUD23441.1]
GT26
  IGL37_000899 [XUD22829.1]
GT28
  IGL37_000713 [XUD22660.1]
GT51
  IGL37_001448 [XUD23373.1]
  IGL37_000426 [XUD22375.1]
  IGL37_000875 [XUD22805.1]
GT119
  IGL37_001981 [XUD23902.1]
  IGL37_001942 [XUD23863.1]
  IGL37_001021 [XUD22951.1]
  IGL37_001022 [XUD22952.1]
GTnc
  IGL37_001788 [XUD23709.1]
CE4
  IGL37_001558 [XUD23483.1]
CE7
  IGL37_000959 [XUD22889.1]
CE9
  IGL37_001045 [XUD22974.1]
  IGL37_002383 [XUD24297.1]
AA10
  IGL37_002556 [XUD24470.1]
  IGL37_000269 [XUD22219.1]
CBM32+PL8
  IGL37_002366 [XUD24280.1]
CBM34+GH13
  IGL37_001076 [XUD23003.1]
CBM50
  IGL37_000339 [XUD22289.1]
  IGL37_001200 [XUD23127.1]
  IGL37_001966 [XUD23887.1]